Cell cycle organisation > cytokinesis > preprophase microtubule organization > TON1-TRM-PP2A (TTP) preprophase band formation complex
Lolium perenne, MapMan bin assignment (PLAZA 5.0)

Identifier: 13.4.1.2
Parent bin: Cell cycle organisation > cytokinesis > preprophase microtubule organization
Child terms with annotated genes: Cell cycle organisation > cytokinesis > preprophase microtubule organization > TON1-TRM-PP2A (TTP) preprophase band formation complex > component TON1 (1); Cell cycle organisation > cytokinesis > preprophase microtubule organization > TON1-TRM-PP2A (TTP) preprophase band formation complex > component TRM (3); Cell cycle organisation > cytokinesis > preprophase microtubule organization > TON1-TRM-PP2A (TTP) preprophase band formation complex > catalytic component PP2A-phosphatase (5); Cell cycle organisation > cytokinesis > preprophase microtubule organization > TON1-TRM-PP2A (TTP) preprophase band formation complex > scaffolding component PP2A-phosphatase (3); Cell cycle organisation > cytokinesis > preprophase microtubule organization > TON1-TRM-PP2A (TTP) preprophase band formation complex > PP2A-phosphatase regulatory component TON2/FASS (1)

Cell cycle organisation > cytokinesis > preprophase microtubule organization > TON1-TRM-PP2A (TTP) preprophase band formation complex > component TON1 (1):
- V3.Lp_scaffold_7385G8

Cell cycle organisation > cytokinesis > preprophase microtubule organization > TON1-TRM-PP2A (TTP) preprophase band formation complex > component TRM (3):
- V3.Lp_chr2_0G5482
- V3.Lp_chr4_0G17644
- V3.Lp_chr7_0.1G8236

Cell cycle organisation > cytokinesis > preprophase microtubule organization > TON1-TRM-PP2A (TTP) preprophase band formation complex > catalytic component PP2A-phosphatase (5):
V3.Lp_chr2_0G10530 V3.Lp_chr4_0G25658 V3.Lp_chr4_0G3322 V3.Lp_chr6_0G6862 V3.Lp_chr7_0.1G9244

Cell cycle organisation > cytokinesis > preprophase microtubule organization > TON1-TRM-PP2A (TTP) preprophase band formation complex > scaffolding component PP2A-phosphatase (3):
- V3.Lp_chr5_0G10280
- V3.Lp_chr5_0G10294
- V3.Lp_chr1_0G166

Cell cycle organisation > cytokinesis > preprophase microtubule organization > TON1-TRM-PP2A (TTP) preprophase band formation complex > PP2A-phosphatase regulatory component TON2/FASS (1):
V3.Lp_chr1_0G3642
